Cell cycle organisation > organellar DNA replication > genome stability maintenance > regulatory factor (MSH1)
Triticum turgidum, MapMan bin assignment (PLAZA 5.0)

Identifier: 13.5.8.5
Parent bin: Cell cycle organisation > organellar DNA replication > genome stability maintenance

Genes assigned to this bin (2):
- TRITD2Av1G217610
- TRITD2Bv1G180840
